Organism: Metamycoplasma phocicerebrale. Proteins placed by automatic annotation (unreviewed entries).

Member: tRNA (guanine(46)-N(7))-methyltransferase (EC 2.1.1.33). Genes: trmB (DMC14_002760, A0A3T0TUQ2)
  guanosine(46) in tRNA + S-adenosyl-L-methionine = N(7)-methylguanosine(46) in tRNA + S-adenosyl-L-homocysteine [RHEA:42708]

Pathway: N(7)-methylguanine-tRNA biosynthesis (trna modification) in Metamycoplasma phocicerebrale.
